Protoheme biosynthesis in Gemmobacter megaterium

Class: Porphyrin-containing compound metabolism. Proteins placed by automatic annotation (unreviewed entries).

Sub-pathway: protoheme from protoporphyrin-IX
Step 1 of 1: protoporphyrin ferrochelatase (EC 4.98.1.1); coproporphyrin ferrochelatase (EC 4.99.1.9). Genes: hemH (SAMN05421774_10711, A0A1N7Q2H8)
  heme b + 2 H(+) = protoporphyrin IX + Fe(2+) [RHEA:22584]
  Fe-coproporphyrin III + 2 H(+) = coproporphyrin III + Fe(2+) [RHEA:49572]
